EMBL GEMs Paenibacillus dendritiformis C454: Fatty Acid Degradation
Organism: Paenibacillus dendritiformis C454
3 reactions and 7 genes.
The model file names no subsystems; reactions are grouped by the subsystem or pathway that their identifiers have in BiGG, VMH, KEGG or MetaCyc, so a group may be only a fragment of its pathway.

1. Acyl-CoA dehydrogenase (butanoyl-CoA), EC 1.3.99.2
   Crotonoyl-CoA + H+ + NADH -> Butanoyl-CoA + NAD+  (cytosol)
   Genes: WP_006675273.1 or WP_006677951.1 or WP_006678607.1 or WP_006679281.1

2. Acyl-CoA dehydrogenase (hexanoyl-CoA), EC 1.3.1.44
   H+ + Trans-Hex-2-enoyl-CoA + NADH -> Hexanoyl-CoA (n-C6:0CoA) + NAD+  (cytosol)
   Genes: WP_006675273.1 or WP_006678607.1

3. Fatty acid  CoA ligase  tetradecanoate
   ATP + CoA + Tetradecanoate (n-C14:0) -> AMP + Diphosphate + Tetradecanoyl-CoA (n-C14:0CoA)  (cytosol)
   Genes: WP_006674838.1 or WP_006675696.1 or WP_006679282.1